Pathway: Oxidative phosphorylation - Brucella abortus 2308
KEGG pathway bmf00190
Organism: Brucella abortus 2308 (Prokaryotes > Bacteria > Alphaproteobacteria > Brucella)
Projected from a reference pathway through KEGG orthologs, so not all of it need apply to this organism.
Class: Metabolism > Energy metabolism

## Reactions
  Succinate + Quinone => Fumarate + Hydroquinone. Quinone + Succinate <=> Hydroquinone + Fumarate (R02164, EC 1.3.5.1). Catalysed by succinate dehydrogenase flavoprotein subunit: BAB1_1901; succinate dehydrogenase iron-sulfur subunit: BAB1_1900; succinate dehydrogenase cytochrome b subunit: sdhC (BAB1_1903); succinate dehydrogenase membrane anchor subunit: BAB1_1902.
  Ubiquinone + NADH + H+ => Ubiquinol + NAD+. Ubiquinone + NADH + H+ + 4 H+ <=> Ubiquinol + NAD+ + 4 H+ (R11945, EC 7.1.1.2). Catalysed by NADH-quinone oxidoreductase subunit A: BAB1_0822; NADH-quinone oxidoreductase subunit B: nuoB (BAB1_0823); NADH-quinone oxidoreductase subunit C: nuoC (BAB1_0824); NADH-quinone oxidoreductase subunit D: BAB1_0825; NADH-quinone oxidoreductase subunit E: nuoE (BAB1_0826); NADH-quinone oxidoreductase subunit F: BAB1_0827; NADH-quinone oxidoreductase subunit G: nuoG (BAB1_0828); NADH-quinone oxidoreductase subunit H: nuoH (BAB1_0829); NADH-quinone oxidoreductase subunit I: nuoI (BAB1_0830); NADH-quinone oxidoreductase subunit J: nuoJ (BAB1_0831); NADH-quinone oxidoreductase subunit K: nuoK (BAB1_0832); NADH-quinone oxidoreductase subunit L: BAB1_0833; NADH-quinone oxidoreductase subunit M: nuoM (BAB1_0834); NADH-quinone oxidoreductase subunit N: BAB1_0835.

## Other genes on the map
  BAB2_0758: Flavin-containing monooxygenase FMO:Pyridine nucleotide-disulphide oxidoreductase, class I:FAD-dependent pyridine nucleotide-... [K03885; EC 1.6.5.9]
  BAB1_1559: Rieske iron-sulfur protein:Rieske [2Fe-2S] domain:Twin-arginine translocation pathway signal:Ubiquinol-cytochrome c reductase... [K00411; EC 7.1.1.8]
  petB (BAB1_1558): Cytochrome b/b6, N-terminal:Cytochrome b/b6, C-terminal [K00412]
  BAB1_1557: Cytochrome c heme-binding site:Ribosomal protein P2:Cytochrome c1 [K00413]
  qoxD (BAB1_0042): Prokaryotic Cytochrome C oxidase subunit IV [K02300]
  coxC (BAB1_0497): Cytochrome c oxidase, subunit III [K02276; EC 7.1.1.9]
  coxA (BAB1_0493): Cytochrome c oxidase, subunit I [K02274; EC 7.1.1.9]
  BAB1_0492: Copper center Cu(A):Cytochrome c oxidase, subunit II [K02275; EC 7.1.1.9]
  BAB1_0807: Cytochrome oxidase assembly [K02259; EC 1.17.99.9]
  ccoN (BAB1_0392): Cytochrome c oxidase, subunit I:Cytochrome c oxidase cbb3-type, subunit I [K00404; EC 7.1.1.9]
  ccoO (BAB1_0391): Cytochrome c heme-binding site:Cytochrome C oxidase, mono-heme subunit/FixO [K00405]
  ccoQ (BAB1_0390): cytochrome c oxidase, cbb3-type, CcoQ subunit [K00407]
  BAB1_0389: Cytochrome c heme-binding site:Cytochrome c, class I:Cytochrome c oxidase cbb3-type, subunit III:Cytochrome c, class IC [K00406]
  BAB1_0041: Cytochrome c oxidase, subunit III [K02299]
  BAB1_0038: Copper center Cu(A):Cytochrome o ubiquinol oxidase subunit II [K02297; EC 7.1.1.3]
  cydA (BAB2_0728): Cytochrome bd ubiquinol oxidase, subunit I [K00425; EC 7.1.1.7]
  cydB (BAB2_0727): Beta and gamma crystallin:Cytochrome bd ubiquinol oxidase, subunit II [K00426; EC 7.1.1.7]
  ybgT (BAB2_0726): ybgT protein [K00424; EC 7.1.1.7]
  cycA (BAB2_0169): Cytochrome c heme-binding site:Cytochrome c, class IA/IB:Cytochrome c, class I [K08738]
  BAB1_0036: Cytochrome c heme-binding site:Cytochrome c, class IA/IB:Cytochrome c, class I:Cytochrome c, class IC [K08738]
  atpA (BAB1_1809): H+-transporting two-sector ATPase, alpha/beta subunit, central region:H+-transporting two-sector ATPase, alpha subunit, C-ter... [K02111; EC 7.1.2.2, 7.2.2.1]
  atpD (BAB1_1807): Antifreeze protein, type I:H+-transporting two-sector ATPase, alpha/beta subunit, central region:H+-transporting two-sector A... [K02112; EC 7.1.2.2, 7.2.2.1]
  BAB1_1808: H+-transporting two-sector ATPase, gamma subunit [K02115]
  atpH (BAB1_1810): H+-transporting two-sector ATPase, delta (OSCP) subunit [K02113]
  atpC (BAB1_1806): H+-transporting two-sector ATPase, delta/epsilon subunit [K02114]
  BAB1_0411: H+-transporting two-sector ATPase, A subunit [K02108]
  BAB1_0413: H+-transporting two-sector ATPase, B/B' subunit [K02109]
  atpF (BAB1_0414): H+-transporting two-sector ATPase, B/B' subunit:ATP synthase F0, subunit B [K02109]
  atpE (BAB1_0412): Eubacterial/plasma membrane H+-transporting two-sector ATPase, C subunit:H+-transporting two-sector ATPase, C subunit [K02110]
  ppa (BAB1_1993): Inorganic pyrophosphatase:Bacterial/Archaeal inorganic pyrophosphatase [K01507; EC 3.6.1.1]
  ppk (BAB1_0772): Polyphosphate kinase [K00937; EC 2.7.4.1]
  BAB1_0327: Domain of unknown function DUF344 [K22468; EC 2.7.4.34]

## Modules complete in this genome
  Cytochrome c oxidase, cbb3-type (M00156)
  Cytochrome bd ubiquinol oxidase (M00153)
  NADH:quinone oxidoreductase, prokaryotes (M00144)
  Succinate dehydrogenase, prokaryotes (M00149)
  Cytochrome bc1 complex respiratory unit (M00151)
  Cytochrome c oxidase, prokaryotes (M00155)
  F-type ATPase, prokaryotes and chloroplasts (M00157)
